# development > unspecified;cell > motility > eukaryotes > flagellar associated proteins

Organism: Chlamydomonas reinhardtii
Source: MapMan bin assignment (MapMan 3, JGI v5.5)

Genes assigned to this bin (1):
- CHLRE_12g489750v5 (uncharacterized protein)

Parent bin: "development > unspecified;cell > motility > eukaryotes
